One subsystem of EMBL GEMs Leptolinea tardivitalis YMTK 2, a genome-scale metabolic model of Leptolinea tardivitalis YMTK 2: 5 reactions and 4 genes.
The model file names no subsystems; reactions are grouped by the subsystem or pathway that their identifiers have in BiGG, VMH, KEGG or MetaCyc, so a group may be only a fragment of its pathway.

- 2 Fe3+ [extracellular space] + Ubiquinol [cytosol] → 2 Fe2+ [extracellular space] + 2 H+ [extracellular space] + Ubiquinone [cytosol]. Quinon:iron(III) oxidoreductase, no gene assigned.
- 2 Flavodoxin reduced + H+ + NADH + 2 NADP+ ⇌ 2 Flavodoxin semi oxidized + NAD+ + 2 NADPH in the cytosol. Flavodoxin : nadp reductase, no gene assigned.
- 3 H+ [cytosol] + NADH [cytosol] + Ubiquinone [cytosol] → NAD+ [cytosol] + 2 H+ [extracellular space] + Ubiquinol [cytosol]. NADH dehydrogenase, encoded by WP_062421742.1 or WP_062421743.1 or WP_062423277.1.
- 3 H+ + NADH + Ferredoxin (reduced form 4:2) → 2 H2 + NAD+ + Ferredoxin (oxidized form 4:2) in the cytosol. Ferredoxin NADH linked hydrogenase, encoded by WP_062421742.1 and WP_062421743.1 and WP_062421744.1.
- 2 H2 + NADP+ + Ferredoxin (oxidized form 4:2) ⇌ 3 H+ + NADPH + Ferredoxin (reduced form 4:2) in the cytosol. Ferredoxin NADPH linked hydrogenase, encoded by WP_062421742.1 and WP_062421743.1 and WP_062421744.1.

Subsystem: Energy Metabolism